# Biotin metabolism - Halobacterium noricense
KEGG pathway hno00780
Organism: Halobacterium noricense (Prokaryotes > Archaea > Methanobacteriota > Halobacterium)
Derived from the reference map by orthology, which does not show that the pathway is active here.
Class: Metabolism > Metabolism of cofactors and vitamins

Biotin (vitamin H or vitamin B7) is the essential cofactor of biotin-dependent carboxylases, such as pyruvate carboxylase and acetyl-CoA carboxylase. Mammals cannot synthesize biotin, while in bacteria, fungi, and plants it is synthesized from pimelate thioester through different pathways. In E. coli and many organisms, pimelate thioester is derived from malonyl-ACP. The pathway starts with the methylation to malonyl-ACP methyl ester, followed by the fatty acid chain elongation cycle to form pimeloyl-ACP methyl ester, which is then demethylated to form pimeloyl-ACP. Pimeloyl-ACP is converted to biotin through the final four steps in the biotin bicyclic ring assembly, which are conserved among biotin-producing organisms. In B. subtilis, biotin is derived from pimeloyl-ACP formed by oxidative cleavage of long-chain acyl-ACPs. Some bacteria synthesize biotin from pimeloyl-CoA derived from pimelate. Biotin is covalently attached to biotin-dependent carboxylase by biotin protein ligase, also known as holocarboxylase synthase in mammals, to form an active holocarboxylase. After degradation of the biotinylated carboxylase into biocytin, it is further degraded by biotinidase to release free biotin, which is recycled in holocarboxylase synthesis. Biotin is catabolized by beta-oxidation of the valeric acid side chain or oxidation of sulfur in the heterocyclic ring.

Reactions:
3-Ketoglutaryl-[acp] methyl ester => 3-Hydroxyglutaryl-[acp] methyl ester. 3-Ketoglutaryl-[acp] methyl ester + NADPH + H+ <=> 3-Hydroxyglutaryl-[acp] methyl ester + NADP+ (R10116, EC 1.1.1.100). Catalysed by 3-oxoacyl-[acyl-carrier protein] reductase: LT974_07960, LT974_08135, LT974_08450, LT974_08905.
3-Ketopimeloyl-[acp] methyl ester => 3-Hydroxypimeloyl-[acp] methyl ester. 3-Ketopimeloyl-[acp] methyl ester + NADPH + H+ <=> 3-Hydroxypimeloyl-[acp] methyl ester + NADP+ (R10120, EC 1.1.1.100). Catalysed by 3-oxoacyl-[acyl-carrier protein] reductase: LT974_07960, LT974_08135, LT974_08450, LT974_08905.
Biotin => Biotinyl-5'-AMP. ATP + Biotin <=> Diphosphate + Biotinyl-5'-AMP (R01074, EC 6.3.4.15). Catalysed by BirA family transcriptional regulator, biotin operon repressor / biotin---[acetyl-CoA-carboxylase] ligase: LT974_11145.
Biotinyl-5'-AMP => Holo-[carboxylase]. Biotinyl-5'-AMP + Apo-[carboxylase] <=> AMP + Holo-[carboxylase] (R05145, EC 6.3.4.15). Catalysed by BirA family transcriptional regulator, biotin operon repressor / biotin---[acetyl-CoA-carboxylase] ligase: LT974_11145.
